A KEGG organism pathway
Organism: Capricornis sumatraensis (Sumatran serow) (Eukaryotes > Animals > Mammals > Artiodactyla)
Genes are placed on KEGG's reference pathway by orthology. The organism may not use every step.

Interactions and regulation (reference wiring, genes placed by orthology):
  Key: -> activation, -| inhibition, => induced expression, =| repressed expression, --- binding, -+- dissociation, ..> indirect effect, -/- lost interaction, ... state change.
  PAN2 --- PAN3
  PABPC5 group (PABPC5, PABPC1L2B, PABPC4, PABPC1, PABPC1L, PABPC4L, 138070758 [PABPC]) --- TOB2 group (TOB2, BTG3, BTG1, TOB1, BTG2, BTG4)
  PABPC5 group -> PAN3 (binding/association)
  PABPC5 group -> CNOT7/CNOT8

Genes:
  PFKM (138078045): 6-phosphofructokinase 1 [K00850; EC 2.7.1.11]
  PFKL (138078411): 6-phosphofructokinase 1 [K00850; EC 2.7.1.11]
  PFKP (138091398): 6-phosphofructokinase 1 [K00850; EC 2.7.1.11]
  PNPT1 (138082367): polyribonucleotide nucleotidyltransferase [K00962; EC 2.7.7.8]
  PARN (138075779): poly(A)-specific ribonuclease [K01148; EC 3.1.13.4]
  PNLDC1 (138089768): poly(A)-specific ribonuclease [K01148; EC 3.1.13.4]
  138077843: alpha-enolase-like isoform X1 [K01689; EC 4.2.1.11]
  ENO2 (138078311): gamma-enolase [K01689; EC 4.2.1.11]
  ENO1 (138090616): alpha-enolase [K01689; EC 4.2.1.11]
  TENT4A (138094412): non-canonical poly(A) RNA polymerase PAPD5/7 [K03514; EC 2.7.7.19]
  TENT4B (138096028): non-canonical poly(A) RNA polymerase PAPD5/7 [K03514; EC 2.7.7.19]
  EXOSC9 (138081896): exosome complex component RRP45 [K03678]
  EXOSC2 (138081633): exosome complex component RRP4 [K03679]
  HSPA9 (138085155): (RefSeq) stress-70 protein, mitochondrial [K04043]
  HSPD1 (138075277): (RefSeq) 60 kDa heat shock protein, mitochondrial [K04077; EC 5.6.1.7]
  EXOSC1 (138070389): exosome complex component CSL4 [K07573]
  CNOT4 (138079815): CCR4-NOT transcription complex subunit 4 [K10643; EC 2.3.2.27]
  EXOSC4 (138088639): exosome complex component RRP41 [K11600]
  PAN2 (138079015): PAB-dependent poly(A)-specific ribonuclease subunit 2 [K12571; EC 3.1.13.4]
  PAN3 (138089011): PAB-dependent poly(A)-specific ribonuclease subunit 3 [K12572]
  CNOT3 (138096015): CCR4-NOT transcription complex subunit 3 [K12580]
  CNOT7 (138077871): CCR4-NOT transcription complex subunit 7/8 [K12581]
  CNOT8 (138085742): CCR4-NOT transcription complex subunit 7/8 [K12581]
  DCPS (138084412): m7GpppX diphosphatase [K12584; EC 3.6.1.59]
  DIS3 (138089083): exosome complex exonuclease DIS3/RRP44 [K12585; EC 3.1.13.-]
  EXOSC8 (138089234): exosome complex component RRP43 [K12586]
  EXOSC6 (138097090): exosome complex component MTR3 [K12587]
  EXOSC7 (138087472): exosome complex component RRP42 [K12589]
  EXOSC5 (138096493): exosome complex component RRP46 [K12590]
  EXOSC10 (138090340): exosome complex exonuclease RRP6 [K12591; EC 3.1.13.-]
  C1D (138081843): exosome complex protein LRP1 [K12592]
  MPHOSPH6 (138096531): M-phase phosphoprotein 6, animal type [K12593]
  ZCCHC7 (138081256): protein AIR1/2 [K12597]
  MTREX (138094526): ATP-dependent RNA helicase DOB1 [K12598; EC 5.6.2.6]
  138069437: antiviral helicase SKI2 [K12599; EC 5.6.2.6]
  SKIC3 (138085802): superkiller protein 3 [K12600]
  138089912: WD repeat-containing protein 61 [K12602]
  SKIC8 (138095251): WD repeat-containing protein 61 [K12602]
  CNOT6L (138081921): CCR4-NOT transcription complex subunit 6 [K12603; EC 3.1.13.4]
  CNOT6 (138085164): CCR4-NOT transcription complex subunit 6 [K12603; EC 3.1.13.4]
  CNOT1 (138096467): CCR4-NOT transcription complex subunit 1 [K12604]
  CNOT2 (138077700): CCR4-NOT transcription complex subunit 2 [K12605]
  CNOT9 (138075841): CCR4-NOT transcription complex subunit 9 [K12606]
  138091683: CCR4-NOT transcription complex subunit 9 [K12606]
  CNOT10 (138087209): CCR4-NOT transcription complex subunit 10 [K12607]
  DCP1B (138078953): mRNA-decapping enzyme 1B [K12611; EC 3.-.-.-]
  DCP2 (138073995): mRNA-decapping enzyme subunit 2 [K12613; EC 3.6.1.62]
  DDX6 (138092448): ATP-dependent RNA helicase DDX6/DHH1 [K12614; EC 5.6.2.7]
  EDC3 (138095358): enhancer of mRNA-decapping protein 3 [K12615]
  EDC4 (138095912): enhancer of mRNA-decapping protein 4 [K12616]
  PATL1 (138092473): DNA topoisomerase 2-associated protein PAT1 [K12617]
  138076876: 5'-3' exoribonuclease 1 [K12618; EC 3.1.13.-]
  XRN2 (138091076): 5'-3' exoribonuclease 2 [K12619; EC 3.1.13.-]
  LSM1 (138078521): U6 snRNA-associated Sm-like protein LSm1 [K12620]
  LSM2 (138069494): U6 snRNA-associated Sm-like protein LSm2 [K12621]
  LSM3 (138087481): U6 snRNA-associated Sm-like protein LSm3 [K12622]
  LSM4 (138086050): U6 snRNA-associated Sm-like protein LSm4 [K12623]
  LSM5 (138080201): U6 snRNA-associated Sm-like protein LSm5 [K12624]
  LSM6 (138093953): U6 snRNA-associated Sm-like protein LSm6 [K12625]
  LSM7 (138086212): U6 snRNA-associated Sm-like protein LSm7 [K12626]
  LSM8 (138080365): U6 snRNA-associated Sm-like protein LSm8 [K12627]
  138070758: polyadenylate-binding protein [K13126]
  PABPC5 (138071301): polyadenylate-binding protein [K13126]
  PABPC1L2B (138071563): polyadenylate-binding protein [K13126]
  PABPC4 (138074036): polyadenylate-binding protein [K13126]
  PABPC1 (138088641): polyadenylate-binding protein [K13126]
  PABPC1L (138091408): polyadenylate-binding protein [K13126]
  PABPC4L (138094071): polyadenylate-binding protein [K13126]
  DHX36 (138091721): ATP-dependent RNA helicase DHX36 [K14442; EC 5.6.2.6]
  TOB2 (138077887): protein Tob/BTG [K14443]
  BTG3 (138077943): protein Tob/BTG [K14443]
  BTG1 (138078211): protein Tob/BTG [K14443]
  TOB1 (138083380): protein Tob/BTG [K14443]
  BTG2 (138090435): protein Tob/BTG [K14443]
  BTG4 (138093253): protein Tob/BTG [K14443]
  NUDT16 (138084177): U8 snoRNA-decapping enzyme [K16855; EC 3.6.1.62, 3.6.1.64]
  DIS3L (138073049): DIS3-like exonuclease 1 [K18681; EC 3.1.13.-]

This pathway is RNA degradation - Capricornis sumatraensis (Sumatran serow).
KEGG pathway csum03018
Class: Genetic Information Processing > Folding, sorting and degradation
